AGORA2 Catabacter hongkongensis HKU16: Peptide metabolism
Organism: Catabacter hongkongensis HKU16
18 reactions and 5 genes.

- L-alanyl-L-aspartate + H2O <=> L-alanine + L-aspartate in the cytosol. Hydrolysis of L-alanyl-L-aspartate (EC 3.4.11.23), encoded by (CHK_RS14160 or CHK_RS00385 or CHK_RS00495) or (CHK_RS13940 or CHK_RS08980).
- L-alanyl-L-glutamine + H2O <=> L-alanine + L-glutamine in the cytosol. Hydrolysis of L-alanyl-L-glutamine (EC 3.4.11.23), encoded by (CHK_RS14160 or CHK_RS00385 or CHK_RS00495) or (CHK_RS08980 or CHK_RS13940).
- L-alanyl-L-glutamate + H2O <=> L-alanine + L-glutamate in the cytosol. Hydrolysis of L-alanyl-L-glutamate (EC 3.4.11.23), encoded by (CHK_RS00385 or CHK_RS14160 or CHK_RS00495) or (CHK_RS08980 or CHK_RS13940).
- L-alanylglycine + H2O <=> L-alanine + Glycine in the cytosol. Hydrolysis of L-alanylglycine (EC 3.4.11.23), encoded by (CHK_RS14160 or CHK_RS00385 or CHK_RS00495) or (CHK_RS08980 or CHK_RS13940).
- L-alanyl-L-histidine + H2O <=> L-alanine + L-histidine in the cytosol. Hydrolysis of L-alanyl-L-histidine (EC 3.4.11.23), encoded by (CHK_RS00495 or CHK_RS14160 or CHK_RS00385) or (CHK_RS13940 or CHK_RS08980).
- L-alanyl-L-leucine + H2O <=> L-alanine + L-leucine in the cytosol. Hydrolysis of L-alanyl-L-leucine (EC 3.4.11.23), encoded by (CHK_RS00495 or CHK_RS14160 or CHK_RS00385) or (CHK_RS08980 or CHK_RS13940).
- L-alanyl-L-threonine + H2O <=> L-alanine + L-threonine in the cytosol. Hydrolysis of L-alanyl-L-threonine (EC 3.4.11.23), encoded by (CHK_RS00385 or CHK_RS14160 or CHK_RS00495) or (CHK_RS08980 or CHK_RS13940).
- H2O + L-methionyl-L-alanine <=> L-alanine + L-methionine in the cytosol. Hydrolysis of L-methionyl-L-alanine (EC 3.4.11.23), encoded by (CHK_RS00495 or CHK_RS14160 or CHK_RS00385) or (CHK_RS08980 or CHK_RS13940).
- Glycyl-L-methionine + H2O <=> Glycine + L-methionine in the cytosol. Hydrolysis of Glycyl-L-methionine (EC 3.4.11.23), encoded by (CHK_RS00495 or CHK_RS00385 or CHK_RS14160) or (CHK_RS08980 or CHK_RS13940).
- Glycyl-L-asparagine + H2O <=> L-asparagine + Glycine in the cytosol. Hydrolysis of Glycyl-L-asparagine (EC 3.4.11.23), encoded by (CHK_RS00495 or CHK_RS14160 or CHK_RS00385) or (CHK_RS08980 or CHK_RS13940).
- Glycyl-L-aspartate + H2O <=> L-aspartate + Glycine in the cytosol. Hydrolysis of Glycyl-L-aspartate (EC 3.4.11.23), encoded by (CHK_RS00495 or CHK_RS14160 or CHK_RS00385) or (CHK_RS13940 or CHK_RS08980).
- Glycyl-L-glutamine + H2O <=> L-glutamine + Glycine in the cytosol. Hydrolysis of Glycyl-L-glutamine (EC 3.4.11.23), encoded by (CHK_RS00385 or CHK_RS14160 or CHK_RS00495) or (CHK_RS08980 or CHK_RS13940).
- Glycyl-L-glutamate + H2O <=> L-glutamate + Glycine in the cytosol. Hydrolysis of Glycyl-L-glutamate (EC 3.4.11.23), encoded by (CHK_RS00385 or CHK_RS14160 or CHK_RS00495) or (CHK_RS13940 or CHK_RS08980).
- Glycylleucine + H2O <=> Glycine + L-leucine in the cytosol. Hydrolysis of Glycylleucine (EC 3.4.11.2), encoded by (CHK_RS00385 or CHK_RS14160 or CHK_RS00495) or (CHK_RS13940 or CHK_RS08980).
- Glycylphenylalanine + H2O <=> Glycine + L-phenylalanine in the cytosol. Hydrolysis of Glycylphenylalanine (EC 3.4.11.2), encoded by (CHK_RS00495 or CHK_RS14160 or CHK_RS00385) or (CHK_RS08980 or CHK_RS13940).
- Glycylproline + H2O <=> Glycine + L-proline in the cytosol. Hydrolysis of Prolylglycine (EC 3.4.13.18), encoded by (CHK_RS14160 or CHK_RS00385 or CHK_RS00495) or (CHK_RS13940 or CHK_RS08980).
- Glycyl-L-tyrosine + H2O <=> Glycine + L-tyrosine in the cytosol. Hydrolysis of Glycyl-L-tyrosine (EC 3.4.11.23), encoded by (CHK_RS00385 or CHK_RS14160 or CHK_RS00495) or (CHK_RS08980 or CHK_RS13940).
- Gly-Cys + H2O => L-cysteine + Glycine in the cytosol. Gly-Cys aminopeptidase, encoded by (CHK_RS00495 or CHK_RS14160 or CHK_RS00385) or (CHK_RS13940 or CHK_RS08980).

Genes: CHK_RS14160, CHK_RS00385, CHK_RS00495, CHK_RS13940, CHK_RS08980